Chlorocyclohexane and chlorobenzene degradation - Vulcanisaeta souniana
KEGG pathway vso00361
Organism: Vulcanisaeta souniana (Prokaryotes > Archaea > Thermoproteota > Vulcanisaeta)
Genes are placed on KEGG's reference pathway by orthology. The organism may not use every step.
Only part of this genome's gene assignments is listed here.
Class: Metabolism > Xenobiotics biodegradation and metabolism

[Reactions]
2,5-Dichloro-carboxymethylenebut-2-en-4-olide => 2,5-Dichloro-4-oxohex-2-enedioate. 2,5-Dichloro-carboxymethylenebut-2-en-4-olide + H2O <=> 2,5-Dichloro-4-oxohex-2-enedioate (R06835, EC 3.1.1.45). Catalysed by carboxymethylenebutenolidase: Vsou_01770.
cis-2-Chloro-4-carboxymethylenebut-2-en-1,4-olide => 2-Chloromaleylacetate. cis-2-Chloro-4-carboxymethylenebut-2-en-1,4-olide + H2O <=> 2-Chloromaleylacetate (R05511, EC 3.1.1.45). Catalysed by carboxymethylenebutenolidase: Vsou_01770.
trans-4-Carboxymethylenebut-2-en-4-olide => 2-Maleylacetate. trans-4-Carboxymethylenebut-2-en-4-olide + H2O <=> 2-Maleylacetate (R06838, EC 3.1.1.45). Catalysed by carboxymethylenebutenolidase: Vsou_01770.
cis-4-Carboxymethylenebut-2-en-4-olide => 2-Maleylacetate. cis-4-Carboxymethylenebut-2-en-4-olide + H2O <=> 2-Maleylacetate (R03893, EC 3.1.1.45). Catalysed by carboxymethylenebutenolidase: Vsou_01770.
Protoanemonin => cis-Acetylacrylate. Protoanemonin + H2O <=> cis-Acetylacrylate (R05510, EC 3.1.1.45). Catalysed by carboxymethylenebutenolidase: Vsou_01770.
2,3,5-Trichlorodienelactone => 2,3,5-Trichloromaleylacetate. 2,3,5-Trichlorodienelactone + H2O <=> 2,3,5-Trichloromaleylacetate (R09136, EC 3.1.1.45). Catalysed by carboxymethylenebutenolidase: Vsou_01770.
